Organism: Chinchilla lanigera
Source: Rat Genome Database Pathway Ontology annotations
Evidence codes: ISO sequence orthology

Genes annotated directly: ISO from SMPDB (29):
Chrna4, Fxyd2, Oprm1, Grin1, Grin2a, Pcsk2, Slc6a2, Pomc, Cacna2d2, Grin3a, Cacna1a, Kcnd2, Atp1b4, Htr1a, Atp1a2, Scn1b, Atp1b2, Adra1a, Kcnip2, Drd1, Cacnb1, Chrnb2, Slc6a4, Scn10a, Slc6a3,
Atp1b3, Atp1b1, Atp1a3, Atp1a1

Pathway: oxycodone pharmacodynamics pathway
The pathway of oxycodone-target interaction and of the biochemical or physiological responses to drug. It is thought to act on different opioid receptors in different situations. Genetic variations can cause differences in the response of the organism to the drug.
Identifier: PW:0002446
Parent terms: is a oxycodone drug pathway
